Synthesis and degradation of ketone bodies in Microbacterium sp. No. 7
Subsystem of KBase model GCF_001314225.1, a genome-scale metabolic model of Microbacterium sp. No. 7. It holds 4 reactions and 9 genes.
The model file names no subsystems; reactions are grouped by the subsystem or pathway that their identifiers have in BiGG, VMH, KEGG or MetaCyc, so a group may be only a fragment of its pathway.

- NAD + (R)-3-Hydroxybutanoate <-> NADH + H+ + Acetoacetate in the cytosol. (R)-3-Hydroxybutanoate:NAD+ oxidoreductase (EC 1.1.1.30), encoded by AOA12_RS03195 and AOA12_RS08870 and AOA12_RS07990.
- Succinyl-CoA + Acetoacetate <-> Succinate + Acetoacetyl-CoA in the cytosol. succinyl-CoA:acetoacetate CoA-transferase (EC 2.8.3.5), encoded by AOA12_RS08900 or AOA12_RS08895.
- H2O + Acetyl-CoA + Acetoacetyl-CoA -> CoA + H+ + HMG-CoA in the cytosol. acetyl-CoA:acetoacetyl-CoA C-acetyltransferase (thioester-hydrolysing, carboxymethyl-forming) (EC 2.3.3.10, 4.1.3.5), encoded by AOA12_RS09575.
- HMG-CoA <-> Acetyl-CoA + Acetoacetate in the cytosol. (S)-3-hydroxy-3-methylglutaryl-CoA acetoacetate-lyase (acetyl-CoA-forming) (EC 4.1.3.4), encoded by AOA12_RS04900 and AOA12_RS04650 and AOA12_RS04545.

Genes: AOA12_RS09575, AOA12_RS08900, AOA12_RS08895, AOA12_RS03195, AOA12_RS08870, AOA12_RS07990, AOA12_RS04900, AOA12_RS04650, AOA12_RS04545